A KEGG organism pathway
Organism: Gordonia bronchialis (Prokaryotes > Bacteria > Actinomycetota > Gordonia)
Derived from the reference map by orthology, which does not show that the pathway is active here.

[Reactions]
  2-Oxo-3-hydroxy-4-phosphobutanoate <=> O-Phospho-4-hydroxy-L-threonine. O-Phospho-4-hydroxy-L-threonine + 2-Oxoglutarate <=> 2-Oxo-3-hydroxy-4-phosphobutanoate + L-Glutamate (R05085, EC 2.6.1.52). Catalysed by phosphoserine aminotransferase: Gbro_1258.
  Pyridoxine phosphate => Pyridoxal phosphate. Pyridoxine phosphate + Oxygen <=> Hydrogen peroxide + Pyridoxal phosphate (R00278, EC 1.4.3.5). Catalysed by pyridoxamine 5'-phosphate oxidase: Gbro_1263.
  D-Ribose 5-phosphate + D-Glyceraldehyde 3-phosphate + L-Glutamine => Pyridoxal phosphate. D-Ribose 5-phosphate + D-Glyceraldehyde 3-phosphate + L-Glutamine <=> Pyridoxal phosphate + L-Glutamate + 3 H2O + Orthophosphate (R10089, EC 4.3.3.6). Catalysed by pyridoxal 5'-phosphate synthase pdxS subunit: Gbro_2293; pyridoxal 5'-phosphate synthase pdxT subunit: Gbro_2298.
  O-Phospho-4-hydroxy-L-threonine => 4-Hydroxy-L-threonine. O-Phospho-4-hydroxy-L-threonine + H2O <=> 4-Hydroxy-L-threonine + Orthophosphate (R05086, EC 4.2.3.1). Catalysed by threonine synthase: Gbro_1902, Gbro_4648.
  Pyridoxal => Pyridoxal phosphate. ATP + Pyridoxal <=> ADP + Pyridoxal phosphate (R00174, EC 2.7.1.35). Catalysed by pyridoxine kinase: Gbro_2795.
  Pyridoxine <=> Pyridoxal. Pyridoxine + Oxygen <=> Pyridoxal + Hydrogen peroxide (R01711, EC 1.4.3.5). Catalysed by pyridoxamine 5'-phosphate oxidase: Gbro_1263.
  Pyridoxine => Pyridoxine phosphate. ATP + Pyridoxine <=> ADP + Pyridoxine phosphate (R01909, EC 2.7.1.35). Catalysed by pyridoxine kinase: Gbro_2795.
  Pyridoxamine phosphate => Pyridoxal phosphate. Pyridoxamine phosphate + H2O + Oxygen <=> Pyridoxal phosphate + Ammonia + Hydrogen peroxide (R00277, EC 1.4.3.5). Catalysed by pyridoxamine 5'-phosphate oxidase: Gbro_1263.
  Pyridoxamine <=> Pyridoxal. Pyridoxamine + H2O + Oxygen <=> Pyridoxal + Ammonia + Hydrogen peroxide (R01710, EC 1.4.3.5). Catalysed by pyridoxamine 5'-phosphate oxidase: Gbro_1263.
  Pyridoxamine => Pyridoxamine phosphate. ATP + Pyridoxamine <=> ADP + Pyridoxamine phosphate (R02493, EC 2.7.1.35). Catalysed by pyridoxine kinase: Gbro_2795.

Name of this pathway: Vitamin B6 metabolism - Gordonia bronchialis
KEGG pathway gbr00750
Class: Metabolism > Metabolism of cofactors and vitamins

[Modules complete in this genome]
  Pyridoxal phosphate biosynthesis, R5P + glyceraldehyde-3P + glutamine => pyridoxal-P (M00916)
